Target: Hspb1
Organism: Rattus norvegicus (translated from human by orthology)
Evidence: text mining, prediction, high-throughput screens or automatic expansion of pathway diagrams; not curated as such by hand
Identifier: P42930
Protein name: Heat shock protein beta-1

Text-mined or predicted regulation:
1. Phosphorylation at Ser9 by A6IH00 [PhosphoNetworks]
2. Phosphorylation at Ser15 by Mapkapk5 [NCI-PID, REACH, RLIMS-P, Sparser; PMID 21575178, 24309468, 28460458, 9628874]; Prkd1 [REACH, Sparser; PMID 22357851, 24323422, 33557752]; A6HND0 [Sparser; PMID 16052527, 34516752]; Egf [BEL-Large-Corpus; PMID 17081983]; F7EK55 [REACH; PMID 28460458]; Map2k3 [REACH; PMID 28460458]; Avp [REACH, RLIMS-P, Sparser; PMID 15258903]; Serpinc1 [REACH; PMID 19631608]; Kcna3 [REACH, Sparser; PMID 34516752]; Oxt [Sparser; PMID 28850076]
3. Phosphorylation at Ser86 by Mapkapk5 [NCI-PID, REACH, RLIMS-P, Reactome, Sparser; PMID 21575178, 22983196, 24309468, 28460458, 9628874]; A6IGA8 [REACH, Sparser; PMID 17570131, 28577984]; F7EK55 [REACH; PMID 28460458]; Map2k3 [REACH; PMID 28460458]; Serpinc1 [REACH; PMID 19631608]; Kcna3 [REACH, Sparser; PMID 34516752]; A6HND0 [Sparser; PMID 34516752]; A0A8I6G502 [REACH; PMID 31886853]; Tnf [REACH; PMID 27451881]; Rps6ka3 [REACH, Sparser; PMID 27041561]; Igf2bp1 [REACH; PMID 22800433]; Fpr2 [REACH, Sparser; PMID 31784636]; Nlk [RLIMS-P, Sparser; PMID 24816797]; Nlkl1 [RLIMS-P, Sparser; PMID 24816797]; Bcr [Sparser; PMID 17349631]; Spag11bl1 [Sparser; PMID 26535079]; Spag11b [Sparser; PMID 26535079]; Gpi [Sparser; PMID 24816797]
4. Phosphorylation at Ser87 by Egf [BEL-Large-Corpus; PMID 17081983]
5. Phosphorylation at Ser90 by Mapkapk2 [Sparser; PMID 25257914]; Egf [BEL-Large-Corpus; PMID 17081983]; Avp [REACH, Sparser; PMID 15258903]; A6HND0 [Sparser; PMID 16052527]; Prkcb [KEA; PMID 17570479]
6. Phosphorylation at Ser102 by A6IH00 [PhosphoNetworks]